Pyruvate oxidation in Candidatus Xiphinematobacter Idaho Grape

Genome GCF_001318295.1 (Verrucomicrobiota); 3 of 10 orthologous groups present.

- AcoB, Pyruvate/2-oxoglutarate/acetoin dehydrogenase complex, dehydrogenase (E1) component, beta subunit (COG0022; EC 1.2.4.1): AMD24_RS00575 (WP_062100209.1, 324 aa), AMD24_RS03615 (WP_062100698.1, 321 aa)
- AceF, Pyruvate/2-oxoglutarate dehydrogenase complex, dihydrolipoamide acyltransferase (E2) component (COG0508; EC 2.3.1.12): AMD24_RS00580 (WP_062100210.1, 406 aa), AMD24_RS01840 (WP_062100417.1, 358 aa), AMD24_RS03610 (WP_062100697.1, 394 aa)
- AcoA, TPP-dependent pyruvate or acetoin dehydrogenase subunit alpha (COG1071; EC 1.2.4.1): AMD24_RS00570 (WP_082382981.1, 365 aa), AMD24_RS03620 (WP_062100699.1, 341 aa)
Not found in this genome: PorA (COG0674), PorB (COG1013), PorG (COG1014), PorD (COG1144), PflD (COG1882), AceE (COG2609), PDC1 (COG3961)
